# Nutrient uptake > metal homeostasis > iron > iron storage > iron transporter (VIT)

Organism: Carica papaya
Source: MapMan bin assignment (PLAZA 5.0)

Genes assigned to this bin (1):
- Cpa.g.sc2.168

Identifier: 25.4.2.4.3
Parent bin: Nutrient uptake > metal homeostasis > iron > iron storage
